# protein > synthesis > ribosomal protein > prokaryotic > chloroplast > 50S subunit > L4

Organism: Chlamydomonas reinhardtii
Source: MapMan bin assignment (MapMan 3, JGI v5.5)

Genes assigned to this bin (1):
- CHLRE_11g479500v5 (uncharacterized protein)

Identifier: 29.2.1.1.1.2.4
Parent bin: protein > synthesis > ribosomal protein > prokaryotic > chloroplast > 50S subunit
